Pantoea agglomerans Y03

Carbohydrate-active enzymes of this genome, by CAZy family (locus or protein name [GenBank protein]).
Taxonomy ID: 549
Lineage: cellular organisms; Bacteria; Pseudomonadati; Pseudomonadota; Gammaproteobacteria; Enterobacterales; Erwiniaceae; Pantoea; group; Pantoea agglomerans
Glycoside Hydrolases (GH) in 51 proteins; GlycosylTransferases (GT) in 52 proteins; Carbohydrate Esterases (CE) in 3 proteins; Carbohydrate-Binding Modules (CBM) in 11 proteins

GH1 (5): V3C82_15055 [WVV23749.1]; V3C82_21475 [WVV26565.1]; V3C82_20940 (AscB) [WVV26465.1]; V3C82_06745 [WVV25688.1]; V3C82_14960 [WVV23730.1]
GH1+GT4 (1): V3C82_04850 [WVV25341.1]
GH2 (1): V3C82_04030 [WVV25182.1]
GH3 (2): V3C82_05640 (BglX) [WVV25482.1]; V3C82_07045 (NagZ) [WVV25746.1]
GH8 (1): V3C82_00430 [WVV24536.1]
GH13 (3): V3C82_11080 (AmyA) [WVV23022.1]; V3C82_17235 [WVV24159.1]; V3C82_08350 (TreY) [WVV25979.1]
GH15 (2): V3C82_09205 [WVV26140.1]; V3C82_05600 [WVV25474.1]
GH20 (2): V3C82_05625 [WVV25479.1]; V3C82_02120 [WVV24835.1]
GH23 (4): V3C82_02765 (SltY) [WVV24946.1]; V3C82_14005 (MltF) [WVV23563.1]; V3C82_15290 (MltC) [WVV23793.1]; V3C82_07230 (EmtA) [WVV25781.1]
GH23+CBM50+CBM50 (1): V3C82_03660 (MltD) [WVV25112.1]
GH24 (2): V3C82_09865 [WVV26269.1]; V3C82_03895 [WVV25156.1]
GH28 (2): V3C82_01575 [WVV26196.1]; V3C82_03275 [WVV25043.1]
GH31 (1): V3C82_15490 [WVV23831.1]
GH32 (3): V3C82_11520 [WVV23103.1]; V3C82_22150 [WVV26905.1]; V3C82_11510 [WVV23101.1]
GH37 (2): V3C82_15385 (TreF) [WVV26311.1]; V3C82_07300 (TreA) [WVV25795.1]
GH42 (1): V3C82_19665 [WVV26733.1]
GH43 (1): V3C82_03195 [WVV25030.1]
GH53 (1): V3C82_19660 [WVV26732.1]
GH73 (2): V3C82_07515 (TssI) [WVV25834.1]; V3C82_06915 (FlgJ) [WVV25721.1]
GH77 (2): V3C82_17260 (MalQ) [WVV24164.1]; V3C82_20265 (MalQ) [WVV26843.1]
GH102 (1): V3C82_14835 (MltA) [WVV23709.1]
GH103 (1): V3C82_14555 (MltB) [WVV23654.1]
GH105 (1): V3C82_07015 [WVV25741.1]
GH186 (2): V3C82_06760 [WVV26237.1]; V3C82_12690 [WVV23322.1]
GHnc (1): V3C82_06990 (YceG) [WVV25736.1]
GT1 (1): V3C82_20060 [WVV26805.1]
GT2 (11): V3C82_21775 (ArnC) [WVV26974.1]; V3C82_06765 (MdoH) [WVV25691.1]; V3C82_09640 [WVV22751.1]; V3C82_06690 [WVV25677.1]; V3C82_18345 [WVV24366.1]; V3C82_00460 (BcsA) [WVV24542.1]; V3C82_06310 [WVV25611.1]; V3C82_18365 [WVV24370.1]; V3C82_12145 [WVV23221.1]; V3C82_00410 (BcsA) [WVV24532.1]; V3C82_12150 [WVV23222.1]
GT4 (6): V3C82_18355 [WVV24368.1]; V3C82_12080 [WVV23208.1]; V3C82_18300 [WVV24358.1]; V3C82_12125 [WVV23217.1]; V3C82_12140 [WVV23220.1]; V3C82_15200 [WVV26310.1]
GT5 (1): V3C82_17340 (GlgA) [WVV24179.1]
GT8 (2): V3C82_11820 [WVV23160.1]; V3C82_18340 [WVV24365.1]
GT9 (5): V3C82_07160 [WVV25769.1]; V3C82_18350 (RfaQ) [WVV24367.1]; V3C82_07170 [WVV25771.1]; V3C82_18325 (RfaF) [WVV24362.1]; V3C82_18330 (RfaC) [WVV24363.1]
GT17 (1): V3C82_11135 [WVV23032.1]
GT19 (1): V3C82_03530 (LpxB) [WVV25091.1]
GT20 (2): V3C82_10945 (OtsA) [WVV22997.1]; V3C82_21345 [WVV26541.1]
GT26 (1): V3C82_00585 (WecG) [WVV24565.1]
GT28 (1): V3C82_03095 (MurG) [WVV25010.1]
GT30 (1): V3C82_18360 (WaaA) [WVV24369.1]
GT35 (3): V3C82_17335 (GlgP) [WVV24178.1]; V3C82_17265 (MalP) [WVV24165.1]; V3C82_20270 (MalP) [WVV26844.1]
GT51 (4): V3C82_17175 (MrcA) [WVV24147.1]; V3C82_13900 (PbpC) [WVV23543.1]; V3C82_03380 (MrcB) [WVV25063.1]; V3C82_01765 (MtgA) [WVV24771.1]
GT56 (1): V3C82_00575 [WVV24563.1]
GT81 (1): V3C82_11260 [WVV23056.1]
GT83 (1): V3C82_21760 (ArnT) [WVV26971.1]
GT84+GH189+GH94 (1): V3C82_16010 [WVV23930.1]
GT101 (1): V3C82_09015 [WVV26106.1]
GT119 (2): V3C82_03090 (FtsW) [WVV25009.1]; V3C82_04985 (MrdB) [WVV26225.1]
GT120 (1): V3C82_00580 (WzyE) [WVV24564.1]
GT121 (1): V3C82_15195 [WVV23775.1]
GT122 (1): V3C82_12155 [WVV23223.1]
GTnc (1): V3C82_09230 [WVV26145.1]
CE4 (1): V3C82_03705 (PuuE) [WVV25119.1]
CE9 (1): V3C82_05130 (NagA) [WVV25386.1]
CE11 (1): V3C82_03125 (LpxC) [WVV25016.1]
CBM48+GH13 (4): V3C82_08345 (GlgX) [WVV25978.1]; V3C82_17355 (GlgB) [WVV24182.1]; V3C82_17350 (GlgX) [WVV24181.1]; V3C82_08355 (TreZ) [WVV25980.1]
CBM50 (5): V3C82_04235 (LysM) [WVV25222.1]; V3C82_13215 [WVV23423.1]; V3C82_11320 [WVV23067.1]; V3C82_10745 (MepM) [WVV22959.1]; V3C82_14600 (NlpD) [WVV23663.1]
CBM50+CBM50 (1): V3C82_16440 (AmiB) [WVV24011.1]